Organism: Trochodendron aralioides
Source: MapMan bin assignment (PLAZA 5.0)

Genes assigned to this bin (3):
- TAR381G1265
- TAR383G0391
- TAR625G0542

MapMan bin: RNA biosynthesis > RNA polymerase II-dependent transcription > transcription co-activation > TFIId complex > component TAF4
Identifier: 15.3.4.2.4
Parent bin: RNA biosynthesis > RNA polymerase II-dependent transcription > transcription co-activation > TFIId complex
